molybdenum cofactor biosynthesis

Organism: Zea mays CML277
Source: MaizeGDB_E2P2_CML277 E2P2 pathway table (computationally predicted pathway/genome database)
The source copy stores no step order; order and directions below are inferred from shared metabolites.

Identifier: PWY-6823
Pathway class: Molybdenum-Containing Cofactor Biosynthesis
Linked pathways: molybdopterin -> molybdenum cofactor biosynthesis
Evidence in the reference record: experimental

Summary (from the reference record of this pathway):
General Background The transition element molybdenum (Mo) has been long known as an essential micronutrient across the kingdoms of plants, animals, fungi and bacteria. However, molybdate itself is catalytically inactive and, with the exception of bacterial nitrogenase, needs to be activated through complexation by a special cofactor. There are several molybdenum cofactors, including molybdopterin (MPT), guanylyl molybdenum cofactor (MGD), cytidylyl molybdenum cofactor, or others [PMID 1587808]. The chemical nature and biosynthesis of molybdenum cofactors have been investigated in detail in bacteria [PMID 7836363, 8514783, 8514782, 1587808, 14761975] and plants [PMID 16669776, 16784786, 12147719, 16234918, 9421926]. All of the different cofactors are synthesized from molybdopterin (MPT). The variability of the molybdenum cofactors found in bacteria is achieved by the attachment of GMP, AMP, IMP, or CMP to the phosphate group of MPT. The MPT structure is conserved in all organisms and it has been demonstrated that its biosynthesis is preserved in bacteria and plants alike. It is produced from GTP via cyclic pyranopterin monophosphate (precursor Z) in two steps catalyzed by cyclic pyranopterin monophosphate synthase and molybdopterin synthase [PMID 7890743]. The small subunits of MPT synthases from different organisms (such as the bacterial MoaD protein) contain a double glycine motif at the C terminus. The free carboxylate group of the terminal glycine is activated by an accessory protein (MoeB in bacteria, MOCS3 in humans and Cnx5 in plants) to a carboxy-adenylate form, which is then sulfurylated by a sulfurase, resulting in a thiocarboxylate. Each small subunit in the complex donates the sulfur atom of the thiocarboxylate to cyclic pyranopterin monophosphate, resulting in formation of molybdopterin [PMID 11459846]. The insertion of Mo into molybdopterin, forming the biologically active prosthetic group, is catalyzed in eukaryotes by a multifunctional two-domain protein. The protein first activates molybdopterin to adenylyl-molybdopterin [PMID 15504727, 9341109, 11554796, 12590921, 10823911] and then inserts molybdate into the cofactor in a step that involves AMP cleavage [PMID 16636046, 15504727]. In a somewhat analogous manner, in Escherichia coli the MoeA protein mediates ligation of Mo to molybdopterin while the MogA protein enhances this process in an ATP-dependent manner [PMID 17198377]. The insertion of Mo coincides with the release of copper bound to the molybdopterin dithiolate sulfur [PMID 15306815] which seems to play a more stabilizing role of MPT-AMP than being actively involved in Mo insertion [PMID 16636046]. About This Pathway A difference between the prokaryotic and eukaryotic pathways occurs early in the pathway. In the bacterial pathway, the cysteine desulfurase (IscS) transfers a sulfur atom from L-cysteine directly to the small subunit of the MPT synthase, MoaD. In the eukaryotic pathway the sulfur from L-cysteine is first transferred to a cysteine desulfurylase (NFS1) [PMID 18650437], which transfers it to the sulfurylase domain of MOCS3. The latter transfers the sulfur to the small subunit of the molybdopterin synthase. Other differences between the two pathways are at the enzyme level. Some of the eukaryotic enzymes are fusion proteins with two functional domains, each catalyzing a different step in the pathway, while the bacterial proteins are single domain enzymes and catalyze only a single step.

Reactions in order:
1. a carboxy-adenylated [small subunit of molybdopterin synthase] + a [molybdopterin synthase sulfurtransferase]-S-sulfanyl-L-cysteine + a reduced two electron carrier => a thiocarboxylated [small subunit of molybdopterin synthase] + a [molybdopterin synthase sulfurtransferase]-L-cysteine + AMP + an oxidized electron carrier + H+ (EC 2.8.1.11; RXN-12473)
   enzyme: molybdopterin synthase sulfurtransferase, encoded by Zm00024ab075780, Zm00024ab192110, Zm00024ab383600
   follows step 5
2. S-adenosyl-L-methionine + GTP + a reduced two electron carrier => (8S)-3',8-cyclo-7,8-dihydroguanosine 5'-triphosphate + L-methionine + 5'-deoxyadenosine + an oxidized electron carrier + H+ (EC 4.1.99.22; RXN-8340)
   enzyme: GTP 3',8-cyclase, encoded by Zm00024ab082020, Zm00024ab248380
3. (8S)-3',8-cyclo-7,8-dihydroguanosine 5'-triphosphate => cyclic pyranopterin phosphate + diphosphate (EC 4.6.1.17; RXN-17809)
   enzyme: cyclic pyranopterin monophosphate synthase, encoded by Zm00024ab082020
4. cyclic pyranopterin phosphate + 2 thiocarboxylated [small subunit of molybdopterin synthase] + H2O => molybdopterin + 2 small subunit of molybdopterin synthase + 3 H+ (EC 2.8.1.12; RXN-8342)
   enzyme: molybdopterin synthase, encoded by Zm00024ab211550
   follows step 1
5. a small subunit of molybdopterin synthase + ATP + H+ => a carboxy-adenylated [small subunit of molybdopterin synthase] + diphosphate (EC 2.7.7.80; RXN-11361)
   enzyme: molybdopterin-synthase adenylyltransferase, encoded by Zm00024ab075780, Zm00024ab192110, Zm00024ab383600
6. adenylyl-molybdopterin + molybdate + H+ => MoO2-molybdopterin cofactor + AMP + H2O (EC 2.10.1.1; RXN-8348)
   enzyme: molybdopterin molybdotransferase, encoded by Zm00024ab068500, Zm00024ab443280

Genes (8): Zm00024ab075780, Zm00024ab192110, Zm00024ab383600, Zm00024ab082020, Zm00024ab248380, Zm00024ab211550, Zm00024ab068500, Zm00024ab443280
